One subsystem of EMBL GEMs Pseudomonas pelagia CL AP6, a genome-scale metabolic model of Pseudomonas pelagia CL AP6: 39 reactions and 33 genes.
The model file names no subsystems; reactions are grouped by the subsystem or pathway that their identifiers have in BiGG, VMH, KEGG or MetaCyc, so a group may be only a fragment of its pathway.

1. Arsenate reductase, EC 1.20.4.1
   Arsenate + 2 Reduced glutathione => Arsenite + Oxidized glutathione + H2O  (cytosol)
   Genes: WP_022963430.1

2. Calcium / sodium antiporter (1:1)
   Calcium [cytosol] + Sodium [periplasm] <=> Sodium [cytosol] + Calcium [periplasm]
   Genes: WP_022964439.1

3. Chloride transport out via proton antiport (2:1) (periplasm)
   H+ [cytosol] + 2 Chloride [periplasm] => 2 Chloride [cytosol] + H+ [periplasm]

4. Cobalt (Co+2) transport out via proton antiport (periplasm)
   Co2+ [cytosol] + H+ [periplasm] => H+ [cytosol] + Co2+ [periplasm]
   Genes: WP_022961283.1 or WP_022961464.1 or WP_084671927.1

5. Cuprous Oxidase (Cu+1), EC 1.16.3
   4 Cu+ + 4 H+ + O2 => 4 Cu2+ + 2 H2O  (periplasm)
   Genes: WP_022961448.1 or WP_022962948.1

6. Copper transport in via permease (no H+)
   Cu2+ [periplasm] => Cu2+ [cytosol]

7. FMNH2-dependent monooxygenase (methanesulfonate), EC 1.14.14.5
   Reduced FMN + Methanesulfonate + O2 => Formaldehyde + FMN + H+ + H2O + Sulfite  (cytosol)

8. FMNH2-dependent monooxygenase (butanesulfonate), EC 1.14.14.5
   Butanesulfonate + Reduced FMN + O2 => Butanal + FMN + H+ + H2O + Sulfite  (cytosol)

9. Mercury (Hg+2) transport out via proton antiport (periplasm)
   Hg2+ [cytosol] + H+ [periplasm] => H+ [cytosol] + Hg2+ [periplasm]
   Genes: WP_022961283.1

10. Magnesium (Mg+2) ABC transporter (ubtake, periplasm), EC 3.6.3.2
   ATP [cytosol] + H2O [cytosol] + Magnesium [periplasm] => ADP [cytosol] + H+ [cytosol] + Magnesium [cytosol] + Phosphate [cytosol]
   Genes: WP_022961022.1 or WP_084671951.1

11. Manganese (Mn+2) transport out via proton antiport (periplasm)
   Mn2+ [cytosol] + H+ [periplasm] => H+ [cytosol] + Mn2+ [periplasm]
   Genes: WP_022961283.1 or WP_022961464.1 or WP_084671927.1

12. Molybdate transport via ABC system (periplasm), EC 3.6.3.29
   ATP [cytosol] + H2O [cytosol] + Molybdate [periplasm] => ADP [cytosol] + H+ [cytosol] + Molybdate [cytosol] + Phosphate [cytosol]
   Genes: (WP_022963993.1 and WP_022963994.1 and WP_022963995.1) or (WP_022963993.1 and WP_022963994.1 and WP_022963995.1 and WP_084672149.1)

13. Nitrious oxide transport (diffusion)
   Nitrous oxide [periplasm] <=> Nitrous oxide [cytosol]
   Genes: none (spontaneous)

14. Sodium proton antiporter (H:NA is 1.5) (periplasm)
   2 Sodium [cytosol] + 3 H+ [periplasm] => 3 H+ [cytosol] + 2 Sodium [periplasm]
   Genes: WP_022961310.1

15. Sodium transport out via proton antiport (cytoplasm to periplasm)
   Sodium [cytosol] + H+ [periplasm] => H+ [cytosol] + Sodium [periplasm]
   Genes: WP_022963233.1 or WP_022964092.1 or WP_022964415.1

16. Ammonia reversible transport (periplasm)
   Ammonium [periplasm] <=> Ammonium [cytosol]
   Genes: none (spontaneous)

17. NO transport (diffusion)
   Nitric oxide [periplasm] <=> Nitric oxide [cytosol]
   Genes: none (spontaneous)

18. O2 transport via diffusion (periplasm)
   O2 [periplasm] <=> O2 [cytosol]
   Genes: none (spontaneous)

19. Phosphate transport via ABC system (uptake, periplasm), EC 3.6.3.27
   ATP [cytosol] + H2O [cytosol] + Phosphate [periplasm] => ADP [cytosol] + H+ [cytosol] + 2 Phosphate [cytosol]
   Genes: WP_022960894.1 and WP_022960895.1 and WP_022960896.1 and WP_028614462.1

20. Salmochelin S4 Fe III transport via ABC system periplasm
   ATP [cytosol] + H2O [cytosol] + Salmochelin-S4-Fe-III [periplasm] => ADP [cytosol] + H+ [cytosol] + Phosphate [cytosol] + Salmochelin-S4-Fe-III [cytosol]

21. Salmochelin S4 Fe III reduction Fe III unloading
   Reduced riboflavin + 2 Salmochelin-S4-Fe-III => 2 Fe2+ + 2 H+ + Riboflavin + 2 Salmochelin-S4  (cytosol)

22. Iron (Fe+2) transport out via proton antiport (periplasm)
   Fe2+ [cytosol] + H+ [periplasm] => H+ [cytosol] + Fe2+ [periplasm]
   Genes: WP_022961283.1

23. Iron (II) transport via ABC system (periplasm)
   ATP [cytosol] + H2O [cytosol] + Fe2+ [periplasm] => ADP [cytosol] + Fe2+ [cytosol] + H+ [cytosol] + Phosphate [cytosol]
   Genes: WP_022961366.1 or WP_022964664.1

24. Ferroxidase, EC 1.16.3.1
   4 Fe2+ + 4 H+ + O2 => 4 Fe3+ + 2 H2O  (periplasm)
   Genes: WP_022961448.1 or WP_022962948.1

25. Salmochelin S4 transport secretion periplasm
   H+ [periplasm] + Salmochelin-S4 [periplasm] => H+ [cytosol] + Salmochelin-S4 [extracellular space]

26. Sulfate transport in via proton symport (periplasm to cytoplasm)
   H+ [periplasm] + Sulfate [periplasm] => H+ [cytosol] + Sulfate [cytosol]
   Genes: WP_022961209.1

27. Sulfate transport via ABC system (periplasm), EC 3.6.3.25
   ATP [cytosol] + H2O [cytosol] + Sulfate [periplasm] => ADP [cytosol] + H+ [cytosol] + Phosphate [cytosol] + Sulfate [cytosol]
   Genes: (WP_022963993.1 and WP_022963994.1 and WP_022963995.1) or (WP_022963993.1 and WP_022963994.1 and WP_022963995.1 and WP_084672149.1)

28. Thiosulfate transport via ABC system (periplasm), EC 3.6.3.25
   ATP [cytosol] + H2O [cytosol] + Thiosulfate [periplasm] => ADP [cytosol] + H+ [cytosol] + Phosphate [cytosol] + Thiosulfate [cytosol]
   Genes: (WP_022963993.1 and WP_022963994.1 and WP_022963995.1) or (WP_022963993.1 and WP_022963994.1 and WP_022963995.1 and WP_084672149.1)

29. Cadmium (Cd+2) transport out via proton antiport (periplasm)
   Cadmium [cytosol] + H+ [periplasm] => H+ [cytosol] + Cadmium [periplasm]
   Genes: WP_022961283.1 or WP_022961464.1 or WP_084671927.1

30. Cadmium (+2) transport in via permease (no H+)
   Cadmium [periplasm] => Cadmium [cytosol]

31. Potassium ABC transporter (periplasm), EC 3.6.3.12
   ATP [cytosol] + H2O [cytosol] + Potassium [periplasm] => ADP [cytosol] + H+ [cytosol] + Potassium [cytosol] + Phosphate [cytosol]
   Genes: WP_022961586.1 and WP_022961587.1 and WP_022961588.1

32. Potassium transport out via proton antiport (periplasm)
   Potassium [cytosol] + H+ [periplasm] => H+ [cytosol] + Potassium [periplasm]
   Genes: WP_022964092.1 or WP_022964415.1

33. Potassium transport in via proton symport (periplasm)
   H+ [periplasm] + Potassium [periplasm] => H+ [cytosol] + Potassium [cytosol]
   Genes: WP_022960802.1 or (WP_022960802.1 and WP_022960803.1)

34. Nickle (Ni+2) transport out via proton antiport (periplasm)
   Nickel [cytosol] + H+ [periplasm] => H+ [cytosol] + Nickel [periplasm]
   Genes: WP_022961283.1 or WP_022961464.1 or WP_084671927.1

35. Nickel transport via ABC system (uptake, periplasm), EC 3.6.3.24
   ATP [cytosol] + H2O [cytosol] + Nickel [periplasm] => ADP [cytosol] + H+ [cytosol] + Nickel [cytosol] + Phosphate [cytosol]

36. Nitrite transport in via proton symport, reversible (periplasm)
   H+ [periplasm] + Nitrite [periplasm] <=> H+ [cytosol] + Nitrite [cytosol]
   Genes: WP_022963852.1

37. Nitrate transport in via nitrite antiport (periplasm)
   Nitrite [cytosol] + Nitrate [periplasm] => Nitrate [cytosol] + Nitrite [periplasm]
   Genes: WP_022963852.1

38. Zinc (Zn+2) transport out via proton antiport (periplasm)
   Zinc [cytosol] + H+ [periplasm] => H+ [cytosol] + Zinc [periplasm]
   Genes: WP_022961283.1 or WP_022961464.1 or WP_084671927.1

39. Zinc (Zn+2) transport via ABC system (periplasm), EC 3.6.3.5
   ATP [cytosol] + H2O [cytosol] + Zinc [periplasm] => ADP [cytosol] + H+ [cytosol] + Phosphate [cytosol] + Zinc [cytosol]
   Genes: WP_022962080.1 and WP_022962081.1 and WP_022962083.1

Subsystem: Inorganic Ion Transport and Metabolism